A KEGG organism pathway
Organism: Corynebacterium mustelae (Prokaryotes > Bacteria > Actinomycetota > Corynebacterium)
Derived from the reference map by orthology, which does not show that the pathway is active here.

Reaction sequence 1:
1) Propanoyl-CoA => (S)-Methylmalonyl-CoA. ATP + Propanoyl-CoA + HCO3- <=> ADP + Orthophosphate + (S)-Methylmalonyl-CoA (R01859, EC 6.4.1.3). Catalysed by acetyl-CoA/propionyl-CoA/long-chain acyl-CoA carboxylase, biotin carboxylase, biotin carboxyl carrier protein: bccA (CMUST_03545); propionyl-CoA/long-chain acyl-CoA carboxylase carboxyl transferase subunit: CMUST_03635, CMUST_03640; acyl-CoA carboxylase epsilon subunit: CMUST_03630.
2) (S)-Methylmalonyl-CoA => (R)-Methylmalonyl-CoA. (R)-Methylmalonyl-CoA <=> (S)-Methylmalonyl-CoA (R02765, EC 5.1.99.1). Catalysed by methylmalonyl-CoA/ethylmalonyl-CoA epimerase: CMUST_06440.
3) (R)-Methylmalonyl-CoA <=> Succinyl-CoA (R00833, EC 5.4.99.2). Catalysed by methylmalonyl-CoA mutase: mutB (CMUST_08220), mutA (CMUST_08225).

Reaction sequence 2 (genes listed for only part of it):
1) Acetyl-CoA + Oxaloacetate <=> Citrate. Citrate + CoA <=> Acetyl-CoA + H2O + Oxaloacetate (R00351, EC 2.3.3.1). Catalysed by citrate synthase: gltA (CMUST_04720).
2) Citrate <=> cis-Aconitate. Citrate <=> cis-Aconitate + H2O (R01325, EC 4.2.1.3). Catalysed by aconitate hydratase: acn (CMUST_08280).
3) cis-Aconitate <=> Isocitrate. Isocitrate <=> cis-Aconitate + H2O (R01900, EC 4.2.1.3). Catalysed by aconitate hydratase: acn.
4) Isocitrate => Glyoxylate. Reaction R00479. No gene is listed for this step.
5) Acetyl-CoA + Glyoxylate => (S)-Malate. Reaction R00472 or R00473 then R10612. No gene is listed for this step.
6) (S)-Malate <=> Oxaloacetate. (S)-Malate + NAD+ <=> Oxaloacetate + NADH + H+ (R00342, EC 1.1.1.37). Catalysed by malate dehydrogenase: mdh (CMUST_12145).

Further reactions:
* Acetyl-CoA => Acetoacetyl-CoA. 2 Acetyl-CoA <=> CoA + Acetoacetyl-CoA (R00238, EC 2.3.1.9). Catalysed by acetyl-CoA C-acetyltransferase: CMUST_05230, phbA (CMUST_11995).
* (2S)-Ethylmalonyl-CoA <=> (2R)-Ethylmalonyl-CoA (R09979, EC 5.1.99.1). Catalysed by methylmalonyl-CoA/ethylmalonyl-CoA epimerase: CMUST_06440.
* 2-Phosphoglycolate => Glycolate. 2-Phosphoglycolate + H2O <=> Glycolate + Orthophosphate (R01334, EC 3.1.3.18). Catalysed by phosphoglycolate phosphatase: CMUST_11285.
* Hydrogen peroxide => Oxygen. 2 Hydrogen peroxide <=> Oxygen + 2 H2O (R00009, EC 1.11.1.6). Catalysed by catalase: katA (CMUST_00945).
* Glycine => L-Serine. 5,10-Methylenetetrahydrofolate + Glycine + H2O <=> Tetrahydrofolate + L-Serine (R00945, EC 2.1.2.1). Catalysed by glycine hydroxymethyltransferase: glyA (CMUST_05560).
* Glycine => Ammonia. Glycine + Tetrahydrofolate + NAD+ <=> 5,10-Methylenetetrahydrofolate + Ammonia + CO2 + NADH + H+ (R01221, EC 1.4.1.27). Catalysed by glycine cleavage system P protein (glycine dehydrogenase): gcvP (CMUST_11080); dihydrolipoyl dehydrogenase: lpd (CMUST_01415); glycine cleavage system T protein (aminomethyltransferase): gcvT (CMUST_11085); glycine cleavage system H protein: gcvH (CMUST_11090).
* 2-Oxoglutarate + Glyoxylate => 2-Hydroxy-3-oxoadipate. 2-Hydroxy-3-oxoadipate + CO2 <=> 2-Oxoglutarate + Glyoxylate (R00474, EC 2.2.1.5). Catalysed by multifunctional 2-oxoglutarate metabolism enzyme: odhA (CMUST_06145).
* Glycolaldehyde <=> Glycolate. Glycolaldehyde + NAD+ + H2O <=> Glycolate + NADH + H+ (R01333, EC 1.2.1.21). Catalysed by lactaldehyde dehydrogenase / glycolaldehyde dehydrogenase: CMUST_02325.
* L-Glutamate => L-Glutamine. ATP + L-Glutamate + Ammonia <=> ADP + Orthophosphate + L-Glutamine (R00253, EC 6.3.1.2). Catalysed by glutamine synthetase: CMUST_11125, CMUST_11230.
* D-Glycerate => 2-Phospho-D-glycerate. D-Glycerate + ATP <=> 2-Phospho-D-glycerate + ADP (R08572, EC 2.7.1.165). Catalysed by glycerate 2-kinase: CMUST_10255, CMUST_06220.
* Acetate => Acetyl-CoA. ATP + Acetate + CoA <=> AMP + Diphosphate + Acetyl-CoA (R00235, EC 6.2.1.1). Catalysed by acetyl-CoA synthetase: CMUST_05265.

Compounds on the reference map, across all species:
Oxygen; CO2; Ammonia; Pyruvate; Acetyl-CoA; L-Glutamate; 2-Oxoglutarate; Hydrogen peroxide; Acetate; Oxaloacetate; Glycine; Succinate; Glyoxylate; Formate; L-Glutamine; L-Serine; Succinyl-CoA; Propanoyl-CoA; Glycerone phosphate; Butanoyl-CoA; (S)-Malate; Citrate; Glycolate; Hydroxypyruvate; 3-Phospho-D-glycerate; Oxalate; D-Glycerate; Glycolaldehyde; Isocitrate; Oxalyl-CoA; Acetoacetyl-CoA; cis-Aconitate; meso-Tartaric acid; 2-Phospho-D-glycerate; (S)-Methylmalonyl-CoA; Formyl-CoA; Crotonoyl-CoA; Pentanoyl-CoA; (R,R)-Tartaric acid; Dihydroxyfumarate; 2-Phosphoglycolate; 4-Hydroxy-2-oxoglutarate; 2-Hydroxy-3-oxopropanoate; D-Ribulose 1,5-bisphosphate; (R)-Methylmalonyl-CoA; Ethylene glycol; Mesaconate; 3-Ethylmalate; 3-Oxalomalate; 3-Propylmalate; Formyl phosphate; 2-Hydroxy-3-oxoadipate; 2-Hydroxy-3-oxosuccinate; trans-2,3-Epoxysuccinate; (R)-3-Hydroxybutanoyl-CoA; L-threo-3-Methylaspartate; L-Malyl-CoA; L-erythro-3-Methylmalyl-CoA; 2-Methylfumaryl-CoA; N-Formylderivatives; (2S)-Ethylmalonyl-CoA; (2S)-Methylsuccinyl-CoA; (2R)-Ethylmalonyl-CoA; D-Ribulose 1-phosphate

This pathway is Glyoxylate and dicarboxylate metabolism - Corynebacterium mustelae.
KEGG pathway cmv00630
Class: Metabolism > Carbohydrate metabolism

Modules complete in this genome:
* Propanoyl-CoA metabolism, propanoyl-CoA => succinyl-CoA (M00741)
* Glycine cleavage system (M00621)

Related pathways:
* Glycolysis / Gluconeogenesis; Citrate cycle (TCA cycle); Pentose phosphate pathway; Ascorbate and aldarate metabolism; Fatty acid degradation; Purine metabolism; Alanine, aspartate and glutamate metabolism; Glycine, serine and threonine metabolism; Pyruvate metabolism; Carbon fixation by Calvin cycle; Vitamin B6 metabolism; Nitrogen metabolism
